EMBL GEMs Thermoactinomyces daqus H 18: Membrane bioenergetics
Organism: Thermoactinomyces daqus H 18
4 reactions and 7 genes.
The model file names no subsystems; reactions are grouped by the subsystem or pathway that their identifiers have in BiGG, VMH, KEGG or MetaCyc, so a group may be only a fragment of its pathway.

reaction | equation | compartment | EC | gene rule | PMID
FMN reductase  NADPH dependent | FMN + H+ + Nicotinamide adenine dinucleotide phosphate - reduced => Nicotinamide adenine dinucleotide phosphate + Flavin mononucleotide reduced | cytosol | - | - | -
Menaquinol oxidase  71 protons | 2 H+ [cytosol] + 0.5 O2 [cytosol] + Menaquinol 7 [cytosol] => H2O [cytosol] + 2 H+ [extracellular space] + Menaquinone 7 [cytosol] | several | - | WP_033100264.1 and WP_033100265.1 | -
NADH dehydrogenase  Menaquinone 7  no proton | H+ + Nicotinamide adenine dinucleotide - reduced + Menaquinone 7 => Nicotinamide adenine dinucleotide + Menaquinol 7 | cytosol | - | WP_033099462.1 | -
Menauinol oxidase  72 protons | 4 H+ [cytosol] + 0.5 O2 [cytosol] + Menaquinol 7 [cytosol] => H2O [cytosol] + 4 H+ [extracellular space] + Menaquinone 7 [cytosol] | several | - | WP_033101794.1 and WP_033101795.1 and WP_033101830.1 and WP_081943956.1 | -

Genes: WP_033100264.1, WP_033100265.1, WP_033101794.1, WP_033101795.1, WP_033101830.1, WP_081943956.1, WP_033099462.1